Organism: Trinickia terrae. Proteins placed by automatic annotation (unreviewed entries).

Member: pyrroloquinoline-quinone synthase (EC 1.3.3.11). Genes: pqqC (FAZ69_18445, A0A4U1I276), pqqC (FAZ69_01580, A0A4U1IFE3)
  6-(2-amino-2-carboxyethyl)-7,8-dioxo-1,2,3,4,7,8-hexahydroquinoline-2,4-dicarboxylate + 3 O2 = pyrroloquinoline quinone + 2 H2O2 + 2 H2O + H(+) [RHEA:10692]
Member: PqqA peptide cyclase (EC 1.21.98.4). Genes: pqqE (FAZ69_18455, A0A4U1I284), pqqE (FAZ69_01570, A0A4U1IFQ1)
  [PQQ precursor protein] + S-adenosyl-L-methionine = E-Y cross-linked-[PQQ precursor protein] + 5'-deoxyadenosine + L-methionine + H(+) [RHEA:56836]
Other members. Genes: pqqA (FAZ69_18435, A0A4U1I2B0), pqqB (FAZ69_18440, A0A4U1I2B3), pqqD (FAZ69_01575, A0A4U1IF93), pqqB (FAZ69_01585, A0A4U1IFB6), pqqA (FAZ69_01590, A0A4U1IGK5), pqqD (FAZ69_18450, A0A4V5PIG3), pqqA (FAZ69_07875, A0A4V5PL17)

Pathway: pyrroloquinoline quinone biosynthesis (cofactor biosynthesis) in Trinickia terrae.
